Organism: Hordeum vulgare
Source: MapMan bin assignment (PLAZA 5.0)

Genes assigned to this bin (1):
- Horvu_MOREX_1H01G429600

MapMan bin: Carbohydrate metabolism > plastidial glycolysis > phosphoglycerate kinase
Identifier: 3.12.5
Parent bin: Carbohydrate metabolism > plastidial glycolysis
